Tetrahydrofolate interconversion in Syntrophotalea acetylenivorans

Class: One-carbon metabolism. Proteins placed by automatic annotation (unreviewed entries).

Member: glycine hydroxymethyltransferase (EC 2.1.2.1). Genes: glyA (A7E78_01855, A0A1L3GL95)
  (6R)-5,10-methylene-5,6,7,8-tetrahydrofolate + glycine + H2O = (6S)-5,6,7,8-tetrahydrofolate + L-serine [RHEA:15481]
Member: methylenetetrahydrofolate reductase (NADH) (EC 1.5.1.54); methylenetetrahydrofolate reductase [NAD(P)H] (EC 1.5.1.20). Genes: A7E78_03650 (A0A1L3GM44)
  (6S)-5-methyl-5,6,7,8-tetrahydrofolate + NAD(+) = (6R)-5,10-methylene-5,6,7,8-tetrahydrofolate + NADH + H(+) [RHEA:19821]
Member: methylenetetrahydrofolate dehydrogenase (NADP(+)) (EC 1.5.1.5); methenyltetrahydrofolate cyclohydrolase (EC 3.5.4.9). Genes: folD (A7E78_13500, A0A1L3GS26)
  (6R)-5,10-methylene-5,6,7,8-tetrahydrofolate + NADP(+) = (6R)-5,10-methenyltetrahydrofolate + NADPH [RHEA:22812]
  (6R)-5,10-methenyltetrahydrofolate + H2O = (6R)-10-formyltetrahydrofolate + H(+) [RHEA:23700]
Other members. Genes: A7E78_10905 (A0A1L3GQU5)
